Pathway: Amino sugar and nucleotide sugar metabolism - Tatumella ptyseos
KEGG pathway tpty00520
Organism: Tatumella ptyseos (Prokaryotes > Bacteria > Enterobacteria > Tatumella)
The steps and any description are KEGG's general ones. This genome's genes are matched to them by orthology.
Class: Metabolism > Glycan biosynthesis and metabolism

UDP-MurNAc biosynthesis, Fru-6P => UDP-MurNAc (module M00995, complete in this genome):
1) D-Fructose 6-phosphate => D-Glucosamine 6-phosphate. L-Glutamine + D-Fructose 6-phosphate <=> L-Glutamate + D-Glucosamine 6-phosphate (R00768, EC 2.6.1.16). Catalysed by glutamine---fructose-6-phosphate transaminase (isomerizing): glmS (NCTC11468_03798).
2) D-Glucosamine 6-phosphate <=> alpha-D-Glucosamine 1-phosphate. alpha-D-Glucosamine 1-phosphate <=> D-Glucosamine 6-phosphate (R02060, EC 5.4.2.10). Catalysed by phosphoglucosamine mutase: glmM (NCTC11468_00320).
3) alpha-D-Glucosamine 1-phosphate => N-Acetyl-alpha-D-glucosamine 1-phosphate. Acetyl-CoA + alpha-D-Glucosamine 1-phosphate <=> CoA + N-Acetyl-alpha-D-glucosamine 1-phosphate (R05332, EC 2.3.1.157). Catalysed by bifunctional UDP-N-acetylglucosamine pyrophosphorylase / glucosamine-1-phosphate N-acetyltransferase: glmU (NCTC11468_03797).
4) N-Acetyl-alpha-D-glucosamine 1-phosphate => UDP-N-acetyl-alpha-D-glucosamine. UTP + N-Acetyl-alpha-D-glucosamine 1-phosphate <=> Diphosphate + UDP-N-acetyl-alpha-D-glucosamine (R00416, EC 2.7.7.23). Catalysed by bifunctional UDP-N-acetylglucosamine pyrophosphorylase / glucosamine-1-phosphate N-acetyltransferase: glmU.
5) UDP-N-acetyl-alpha-D-glucosamine => UDP-N-acetyl-3-(1-carboxyvinyl)-D-glucosamine. Phosphoenolpyruvate + UDP-N-acetyl-alpha-D-glucosamine <=> UDP-N-acetyl-3-(1-carboxyvinyl)-D-glucosamine + Orthophosphate (R00660, EC 2.5.1.7). Catalysed by UDP-N-acetylglucosamine 1-carboxyvinyltransferase: murA (NCTC11468_00292).
6) UDP-N-acetyl-3-(1-carboxyvinyl)-D-glucosamine => UDP-N-acetylmuramate. UDP-N-acetylmuramate + NAD+ <=> UDP-N-acetyl-3-(1-carboxyvinyl)-D-glucosamine + NADH + H+ (R03191, EC 1.3.1.98). Catalysed by UDP-N-acetylmuramate dehydrogenase: murB (NCTC11468_00172). Alternatively: UDP-N-acetylmuramate + NADP+ <=> UDP-N-acetyl-3-(1-carboxyvinyl)-D-glucosamine + NADPH + H+ (R03192, EC 1.3.1.98). Catalysed by UDP-N-acetylmuramate dehydrogenase: murB.

UDP-Glc biosynthesis, Glc => UDP-Glc (module M00549, complete in this genome):
1) alpha-D-Glucose => alpha-D-Glucose 6-phosphate. ATP + alpha-D-Glucose <=> ADP + alpha-D-Glucose 6-phosphate (R01786, EC 2.7.1.2). Catalysed by glucokinase: glk (NCTC11468_02660).
2) alpha-D-Glucose 6-phosphate <=> D-Glucose 1-phosphate. D-Glucose 1-phosphate <=> alpha-D-Glucose 6-phosphate (R00959, EC 5.4.2.2). Catalysed by phosphoglucomutase: pgm (NCTC11468_01197).
3) D-Glucose 1-phosphate <=> UDP-glucose. UTP + D-Glucose 1-phosphate <=> Diphosphate + UDP-glucose (R00289, EC 2.7.7.9). Catalysed by UTP--glucose-1-phosphate uridylyltransferase: galU (NCTC11468_02043).

UDP-Gal biosynthesis, Gal => UDP-Gal (module M00554, complete in this genome):
1) alpha-D-Galactose => alpha-D-Galactose 1-phosphate. ATP + alpha-D-Galactose <=> ADP + alpha-D-Galactose 1-phosphate (R01092, EC 2.7.1.6). Catalysed by galactokinase: galK_1 (NCTC11468_01242).
2) alpha-D-Galactose 1-phosphate <=> UDP-alpha-D-galactose. UDP-glucose + alpha-D-Galactose 1-phosphate <=> D-Glucose 1-phosphate + UDP-alpha-D-galactose (R00955, EC 2.7.7.12). Catalysed by UDPglucose--hexose-1-phosphate uridylyltransferase: galT (NCTC11468_01244).

UDP-Galf biosynthesis, UDP-Glc => UDP-Galf (module M01004, complete in this genome):
1) UDP-glucose <=> UDP-alpha-D-galactose (R00291, EC 5.1.3.2). Catalysed by UDP-glucose 4-epimerase: galE_2 (NCTC11468_02394).
2) UDP-alpha-D-galactose <=> UDP-alpha-D-galactofuranose (R00505, EC 5.4.99.9). Catalysed by UDP-galactopyranose mutase: rfbD_2 (NCTC11468_02387).

Further reactions:
- 1,6-Anhydro-N-acetyl-beta-muramate => N-Acetylmuramic acid 6-phosphate. ATP + 1,6-Anhydro-N-acetyl-beta-muramate + H2O <=> ADP + N-Acetylmuramic acid 6-phosphate (R12755, EC 2.7.1.170). Catalysed by anhydro-N-acetylmuramic acid kinase: anmK (NCTC11468_01777).
- UDP-glucose => UDP-glucuronate. UDP-glucose + H2O + 2 NAD+ <=> UDP-glucuronate + 2 NADH + 2 H+ (R00286, EC 1.1.1.22). Catalysed by UDPglucose 6-dehydrogenase: ugd (NCTC11468_00820).
- D-Glucosamine 6-phosphate => D-Fructose 6-phosphate. D-Glucosamine 6-phosphate + H2O <=> D-Fructose 6-phosphate + Ammonia (R00765, EC 3.5.99.6). Catalysed by glucosamine-6-phosphate deaminase: nagB (NCTC11468_01183).
- UDP-N-acetyl-alpha-D-glucosamine <=> UDP-N-acetyl-D-mannosamine (R00420, EC 5.1.3.14). Catalysed by UDP-N-acetylglucosamine 2-epimerase (non-hydrolysing): wecB_1 (NCTC11468_03538), wecB_2 (NCTC11468_03539).
- N-Acetyl-D-glucosamine 6-phosphate => D-Glucosamine 6-phosphate. N-Acetyl-D-glucosamine 6-phosphate + H2O <=> D-Glucosamine 6-phosphate + Acetate (R02059, EC 3.5.1.25). Catalysed by N-acetylglucosamine-6-phosphate deacetylase: nagA (NCTC11468_01182).
- N-Acetyl-D-glucosamine => N-Acetyl-D-glucosamine 6-phosphate. Protein N(pi)-phospho-L-histidine + N-Acetyl-D-glucosamine <=> Protein histidine + N-Acetyl-D-glucosamine 6-phosphate (R05199, EC 2.7.1.193). Catalysed by sugar PTS system EIIA component: crr (NCTC11468_02689); N-acetylglucosamine PTS system EIICBA or EIICB component: ptsG (NCTC11468_01184).
- Chitobiose => N-Acetyl-D-glucosamine. Chitobiose + H2O <=> 2 N-Acetyl-D-glucosamine (R00022, EC 3.2.1.52). Catalysed by beta-N-acetylhexosaminidase: nagZ_2 (NCTC11468_01517); hexosaminidase: chb_2 (NCTC11468_01188).
- N-Acetylmuramic acid 6-phosphate <=> N-Acetyl-D-glucosamine 6-phosphate. (R)-Lactate + N-Acetyl-D-glucosamine 6-phosphate <=> N-Acetylmuramic acid 6-phosphate + H2O (R08555, EC 4.2.1.126). Catalysed by N-acetylmuramic acid 6-phosphate etherase: murQ (NCTC11468_03337).
- N-Acetylmuramate => N-Acetylmuramic acid 6-phosphate. N-Acetylmuramate + Protein N(pi)-phospho-L-histidine <=> N-Acetylmuramic acid 6-phosphate + Protein histidine (R08559, EC 2.7.1.192). Catalysed by sugar PTS system EIIA component: crr.
- alpha-D-Glucose 6-phosphate <=> beta-D-Fructose 6-phosphate (R02740, EC 5.3.1.9). Catalysed by glucose-6-phosphate isomerase: pgi (NCTC11468_03422).
- alpha-D-Glucose 6-phosphate <=> D-Fructose 6-phosphate (R13199, EC 5.3.1.9). Catalysed by glucose-6-phosphate isomerase: pgi.
- D-Glucose 1-phosphate => dTDP-glucose. dTTP + D-Glucose 1-phosphate <=> Diphosphate + dTDP-glucose (R02328, EC 2.7.7.24). Catalysed by glucose-1-phosphate thymidylyltransferase: rmlA2 (NCTC11468_00803).
- UDP-L-arabinose <=> UDP-L-arabinofuranose (R09009, EC 5.4.99.9). Catalysed by UDP-galactopyranose mutase: rfbD_2.
- D-Mannose => D-Mannose 6-phosphate. Protein N(pi)-phospho-L-histidine + D-Mannose <=> Protein histidine + D-Mannose 6-phosphate (R02630, EC 2.7.1.191). Catalysed by mannose PTS system EIIAB component: manX (NCTC11468_00816); mannose PTS system EIIC component: manY (NCTC11468_00817); mannose PTS system EIID component: manZ (NCTC11468_00818).
- D-Fructose => D-Fructose 6-phosphate. ATP + D-Fructose <=> ADP + D-Fructose 6-phosphate (R00760, EC 2.7.1.4). Catalysed by fructokinase: iolC_1 (NCTC11468_00427), iolC_2 (NCTC11468_01647).
- D-Glucose => alpha-D-Glucose 6-phosphate. Protein N(pi)-phospho-L-histidine + D-Glucose <=> Protein histidine + alpha-D-Glucose 6-phosphate (R02738, EC 2.7.1.199). Catalysed by sugar PTS system EIIA component: crr.

Modules complete in this genome:
- UDP-Glc biosynthesis, Glc => UDP-Glc (M00549)
- UDP-Gal biosynthesis, Gal => UDP-Gal (M00554)
- UDP-GlcNAc biosynthesis, prokaryotes, Fru-6P => UDP-GlcNAc (M00909)
- UDP-MurNAc biosynthesis, Fru-6P => UDP-MurNAc (M00995)
- UDP-Galf biosynthesis, UDP-Glc => UDP-Galf (M01004)
